Organism: Bos taurus

Receptors in cell-cell communication lists:
1. ITGA4: listed by ConnectomeDB2025; inferred from the human pair; PMID 10816592
2. ITGA9: listed by ConnectomeDB2025; inferred from the human pair; PMID 10816592
3. ITGB1 (Integrin beta-1): listed by ConnectomeDB2025; inferred from the human pair; PMID 10816592

Ligand: F13A1
Protein name: Coagulation factor XIII A chain (Fragment)